Organism: Solanum lycopersicum
Source: MapMan bin assignment (PLAZA 5.0)

Genes assigned to this bin (2):
- LOC101262885 (SNW/SKI-interacting protein-like)
- Solyc12g008370.3

MapMan bin: RNA processing > pre-mRNA splicing > spliceosome-associated non-snRNP MOS4-associated complex (MAC) > associated components > component SKIP/MAC6
Identifier: 16.2.5.2.2
Parent bin: RNA processing > pre-mRNA splicing > spliceosome-associated non-snRNP MOS4-associated complex (MAC) > associated components
